Carbon fixation in photosynthetic organisms - Dehalogenimonas lykanthroporepellens
KEGG pathway dly00710
Organism: Dehalogenimonas lykanthroporepellens (Prokaryotes > Bacteria > Chloroflexota > Dehalogenimonas)
The steps and any description are KEGG's general ones. This genome's genes are matched to them by orthology.
Class: Metabolism > Energy metabolism

## Reductive pentose phosphate cycle (Calvin cycle) (module M00165, partly present)
1) CO2 + D-Ribulose 1,5-bisphosphate => 3-Phospho-D-glycerate. Reaction R00024. No gene is listed for this step.
2) 3-Phospho-D-glycerate => 3-Phospho-D-glyceroyl phosphate. Reaction R01512. No gene is listed for this step.
3) 3-Phospho-D-glyceroyl phosphate => D-Glyceraldehyde 3-phosphate. D-Glyceraldehyde 3-phosphate + Orthophosphate + NAD+ <=> 3-Phospho-D-glyceroyl phosphate + NADH + H+ (R01061, EC 1.2.1.12, 1.2.1.59). Catalysed by glyceraldehyde 3-phosphate dehydrogenase (phosphorylating): Dehly_0863; glyceraldehyde-3-phosphate dehydrogenase (NAD(P)+) (phosphorylating): Dehly_0804. Alternatively: D-Glyceraldehyde 3-phosphate + Orthophosphate + NADP+ <=> 3-Phospho-D-glyceroyl phosphate + NADPH + H+ (R01063, EC 1.2.1.59). Catalysed by glyceraldehyde-3-phosphate dehydrogenase (NAD(P)+) (phosphorylating): Dehly_0804.
4) D-Glyceraldehyde 3-phosphate <=> Glycerone phosphate (R01015, EC 5.3.1.1). Catalysed by triosephosphate isomerase (TIM): Dehly_0699.
5) D-Glyceraldehyde 3-phosphate + Glycerone phosphate => D-Fructose 1,6-bisphosphate. Reaction R01068. No gene is listed for this step.
6) D-Fructose 1,6-bisphosphate => D-Fructose 6-phosphate. Reaction R00762. No gene is listed for this step.
7) D-Fructose 6-phosphate + D-Glyceraldehyde 3-phosphate <=> D-Erythrose 4-phosphate + D-Xylulose 5-phosphate (R01067, EC 2.2.1.1). Catalysed by transketolase: Dehly_0592.
8) D-Erythrose 4-phosphate + Glycerone phosphate => Sedoheptulose 1,7-bisphosphate. Reaction R01829. No gene is listed for this step.
9) From the product of step 7: D-Erythrose 4-phosphate + D-Fructose 6-phosphate => Sedoheptulose 7-phosphate + D-Glyceraldehyde 3-phosphate. Sedoheptulose 7-phosphate + D-Glyceraldehyde 3-phosphate <=> D-Erythrose 4-phosphate + D-Fructose 6-phosphate (R08575, EC 2.2.1.2). Catalysed by transaldolase: Dehly_1437.
10) From the product of step 8: Sedoheptulose 1,7-bisphosphate => Sedoheptulose 7-phosphate. Reaction R01845. No gene is listed for this step.
11) Sedoheptulose 7-phosphate + D-Glyceraldehyde 3-phosphate <=> D-Ribose 5-phosphate + D-Xylulose 5-phosphate (R01641, EC 2.2.1.1). Catalysed by transketolase: Dehly_0592.
12) D-Ribose 5-phosphate <=> D-Ribulose 5-phosphate (R01056, EC 5.3.1.6). Catalysed by ribose 5-phosphate isomerase B: Dehly_0591, Dehly_0664.
13) From the product of step 11: D-Xylulose 5-phosphate => D-Ribulose 5-phosphate. D-Ribulose 5-phosphate <=> D-Xylulose 5-phosphate (R01529, EC 5.1.3.1). Catalysed by ribulose-phosphate 3-epimerase: Dehly_0590.
14) D-Ribulose 5-phosphate => D-Ribulose 1,5-bisphosphate. Reaction R01523. No gene is listed for this step.

## Further reactions
Oxaloacetate => (S)-Malate. (S)-Malate + NAD+ <=> Oxaloacetate + NADH + H+ (R00342, EC 1.1.1.37). Catalysed by malate dehydrogenase: Dehly_0359.
